Pathway: beta-Lactam resistance - Corynebacterium coyleae
KEGG pathway ccoy01501
Organism: Corynebacterium coyleae (Prokaryotes > Bacteria > Actinomycetota > Corynebacterium)
Derived from the reference map by orthology, which does not show that the pathway is active here.
Class: Human Diseases > Drug resistance: antimicrobial

Interactions and regulation (reference wiring, genes placed by orthology)
  beta-Lactam antibiotics inhibits pbpB.
  beta-Lactam antibiotics indirectly activates oppA1 group (oppA1, oppA2, dppB1, gsiD2, gsiA2).
  oppA1 group indirectly activates nagZ.

Genes
  nagZ (CCOY_11015): Beta-hexosaminidase [K01207; EC 3.2.1.52]
  pbpB (CCOY_08235): Penicillin-binding protein PbpB [K03587; EC 3.4.16.4]
  gsiA2 (CCOY_04835): oligopeptide transport system ATP-binding protein [K10823, K15583]
  oppA1 (CCOY_04815): oligopeptide transport system substrate-binding protein [K15580]
  oppA2 (CCOY_04820): oligopeptide transport system substrate-binding protein [K15580]
  dppB1 (CCOY_04825): oligopeptide transport system permease protein [K15581]
  gsiD2 (CCOY_04830): oligopeptide transport system permease protein [K15582]
